Organism: Olea europaea
Source: MapMan bin assignment (PLAZA 5.0)

Genes assigned to this bin (3):
- Oeu044915.1
- Oeu050039.1
- Oeu050040.1

MapMan bin: Protein translocation > chloroplast > inner envelope TIC translocation system > translocation channel (Tic110)
Identifier: 23.1.3.2
Parent bin: Protein translocation > chloroplast > inner envelope TIC translocation system
